Organism: Chlamydomonas reinhardtii
Source: ChlamyCyc 9.0 (computationally predicted pathway/genome database)

Steps:
1. L-aspartate + ammonium + ATP => H+ + L-asparagine + diphosphate + AMP (EC 6.3.1.1)
   enzyme: asparagine synthetase, encoded by Cre16.g680700, Cre09.g391171, Cre10.g425300, Cre01.g004300; evidence: computational
2. L-glutamine + L-aspartate + ATP + H2O => H+ + L-glutamate + L-asparagine + diphosphate + AMP (EC 6.3.5.4)
   enzyme: L-aspartate:L-glutamine amido-ligase (AMP-forming), encoded by Cre16.g680700, Cre09.g391171, Cre10.g425300, Cre01.g004300; evidence: computational

Genes (4): Cre16.g680700, Cre09.g391171, Cre10.g425300, Cre01.g004300

Pathway name: superpathway of L-asparagine biosynthesis

Identifier: PWY0-1325
Pathway class: L-asparagine Biosynthesis
Sub-pathways: L-asparagine biosynthesis II; L-asparagine biosynthesis I
Evidence: computational

Summary:
L-asparagine is synthesized in Escherichia coli from L-aspartate by either of two reactions, utilizing either L-glutamine or ammonia as the amino group donor. Both reactions are ATP driven and yield AMP and pyrophosphate.

The first reaction is catalyzed only by asparagine synthetase B, while the second reaction is catalyzed by both asparagine synthetase A and asparagine synthetase B,

Null mutations in both encoding genes, EG10091 and EG10092, result in asparagine auxotrophy, as does a null mutation only in EG10092 under conditions of ammonia-limited growth. A null mutation only in EG10091 has no observable phenotype.

The only known role of asparagine in the metabolism of Escherichia coli is as a constituent of protein.

Review: Reitzer, L. (2004) "Biosynthesis of Glutamate, Aspartate, Asparagine, L-Alanine, and D-Alanine." EcoSal 3.6.1.3.
